Pathway: alpha-Linolenic acid metabolism - Acinetobacter shaoyimingii
KEGG pathway asha00592
Organism: Acinetobacter shaoyimingii (Prokaryotes > Bacteria > other Gammaproteobacteria > Acinetobacter)
Genes are placed on KEGG's reference pathway by orthology. The organism may not use every step.
Class: Metabolism > Lipid metabolism

## Reactions
- 3-Oxo-OPC8-CoA => OPC6-CoA. OPC6-CoA + Acetyl-CoA <=> CoA + 3-Oxo-OPC8-CoA (R07891, EC 2.3.1.16). Catalysed by acetyl-CoA acyltransferase: fadA (G8E00_14585).
- 3-Oxo-OPC6-CoA => OPC4-CoA. OPC4-CoA + Acetyl-CoA <=> CoA + 3-Oxo-OPC6-CoA (R07895, EC 2.3.1.16). Catalysed by acetyl-CoA acyltransferase: fadA.
- 3-Oxo-OPC4-CoA => (+)-7-Isojasmonic acid CoA. (+)-7-Isojasmonic acid CoA + Acetyl-CoA <=> CoA + 3-Oxo-OPC4-CoA (R07899, EC 2.3.1.16). Catalysed by acetyl-CoA acyltransferase: fadA.
- Phosphatidylcholine => (9Z,12Z,15Z)-Octadecatrienoic acid. Phosphatidylcholine + H2O <=> 1-Acyl-sn-glycero-3-phosphocholine + (9Z,12Z,15Z)-Octadecatrienoic acid (R07859, EC 3.1.1.4). Catalysed by phospholipase A1/A2: G8E00_07490.
- Phosphatidylcholine => (9Z,12Z,15Z)-Octadecatrienoic acid. Phosphatidylcholine + H2O <=> 2-Acyl-sn-glycero-3-phosphocholine + (9Z,12Z,15Z)-Octadecatrienoic acid (R07860, EC 3.1.1.32). Catalysed by phospholipase A1/A2: G8E00_07490.
